Pathway: Biosynthesis of unsaturated fatty acids - Actinospongiicola halichondriae
KEGG pathway ahai01040
Organism: Actinospongiicola halichondriae (Prokaryotes > Bacteria > Actinomycetota > Actinospongiicola)
Genes are placed on KEGG's reference pathway by orthology. The organism may not use every step.
Only part of this genome's gene assignments is listed here.
Class: Metabolism > Lipid metabolism

Reactions:
  Links Stearoyl-CoA and Oleoyl-CoA. Stearoyl-CoA + NADPH + H+ + Oxygen <=> Oleoyl-CoA + NADP+ + 2 H2O (R12048, EC 1.14.19.-). Catalysed by stearoyl-CoA 9-desaturase NADPH oxidoreductase: AB8619_19260.
